# Glycolysis / Gluconeogenesis - Mucilaginibacter ginsenosidivorans
KEGG pathway mgin00010
Organism: Mucilaginibacter ginsenosidivorans (Prokaryotes > Bacteria > Bacteroidota > Mucilaginibacter)
Derived from the reference map by orthology, which does not show that the pathway is active here.
Class: Metabolism > Carbohydrate metabolism

Glycolysis is the process of converting glucose into pyruvate and generating small amounts of ATP (energy) and NADH (reducing power). It is a central pathway that produces important precursor metabolites: six-carbon compounds of glucose-6P and fructose-6P and three-carbon compounds of glycerone-P, glyceraldehyde-3P, glycerate-3P, phosphoenolpyruvate, and pyruvate. Acetyl-CoA, another important precursor metabolite, is produced by oxidative decarboxylation of pyruvate. When the enzyme genes of this pathway are examined in completely sequenced genomes, the reaction steps of three-carbon compounds from glycerone-P to pyruvate form a conserved core module, which is found in almost all organisms and which sometimes contains operon structures in bacterial genomes. Gluconeogenesis is a synthesis pathway of glucose from noncarbohydrate precursors. It is essentially a reversal of glycolysis with minor variations of alternative paths.

Glycolysis (Embden-Meyerhof pathway), glucose => pyruvate (module M00001, complete in this genome)
1) alpha-D-Glucose => alpha-D-Glucose 6-phosphate. ATP + alpha-D-Glucose <=> ADP + alpha-D-Glucose 6-phosphate (R01786, EC 2.7.1.2). Catalysed by glucokinase: FRZ54_02730. Alternatively: Polyphosphate + alpha-D-Glucose <=> Polyphosphate + alpha-D-Glucose 6-phosphate (R02189, EC 2.7.1.63). Catalysed by polyphosphate glucokinase: FRZ54_17925.
2) alpha-D-Glucose 6-phosphate <=> D-Fructose 6-phosphate (R13199, EC 5.3.1.9). Catalysed by glucose-6-phosphate isomerase: FRZ54_00030, FRZ54_24245.
3) D-Fructose 6-phosphate => D-Fructose 1,6-bisphosphate. ATP + D-Fructose 6-phosphate <=> ADP + D-Fructose 1,6-bisphosphate (R00756, EC 2.7.1.11). Catalysed by 6-phosphofructokinase 1: pfkA (FRZ54_03145), pfkA (FRZ54_15255).
4) D-Fructose 1,6-bisphosphate <=> Glycerone phosphate + D-Glyceraldehyde 3-phosphate (R01068, EC 4.1.2.13). Catalysed by fructose-bisphosphate aldolase, class II: fbaA (FRZ54_20645); fructose-bisphosphate aldolase, class I: FRZ54_11190.
5) Glycerone phosphate <=> D-Glyceraldehyde 3-phosphate. D-Glyceraldehyde 3-phosphate <=> Glycerone phosphate (R01015, EC 5.3.1.1). Catalysed by triosephosphate isomerase (TIM): FRZ54_15390.
6) D-Glyceraldehyde 3-phosphate <=> 3-Phospho-D-glyceroyl phosphate. D-Glyceraldehyde 3-phosphate + Orthophosphate + NAD+ <=> 3-Phospho-D-glyceroyl phosphate + NADH + H+ (R01061, EC 1.2.1.12). Catalysed by glyceraldehyde 3-phosphate dehydrogenase (phosphorylating): gap (FRZ54_10935), gap (FRZ54_15245).
7) 3-Phospho-D-glyceroyl phosphate <=> 3-Phospho-D-glycerate. ATP + 3-Phospho-D-glycerate <=> ADP + 3-Phospho-D-glyceroyl phosphate (R01512, EC 2.7.2.3). Catalysed by phosphoglycerate kinase: FRZ54_10945.
8) 3-Phospho-D-glycerate <=> 2-Phospho-D-glycerate. 2-Phospho-D-glycerate <=> 3-Phospho-D-glycerate (R01518, EC 5.4.2.11, 5.4.2.12). Catalysed by 2,3-bisphosphoglycerate-dependent phosphoglycerate mutase: gpmA (FRZ54_18510); 2,3-bisphosphoglycerate-independent phosphoglycerate mutase: FRZ54_21290.
9) 2-Phospho-D-glycerate <=> Phosphoenolpyruvate. 2-Phospho-D-glycerate <=> Phosphoenolpyruvate + H2O (R00658, EC 4.2.1.11). Catalysed by enolase 1/2/3: FRZ54_22840.
10) Phosphoenolpyruvate => Pyruvate. ATP + Pyruvate <=> ADP + Phosphoenolpyruvate (R00200, EC 2.7.1.40). Catalysed by pyruvate kinase: pyk (FRZ54_01185), FRZ54_22590.

Gluconeogenesis, oxaloacetate => fructose-6P (module M00003, complete in this genome)
1) Oxaloacetate => Phosphoenolpyruvate. ATP + Oxaloacetate <=> ADP + Phosphoenolpyruvate + CO2 (R00341, EC 4.1.1.49). Catalysed by phosphoenolpyruvate carboxykinase (ATP): pckA (FRZ54_00845).
2) Phosphoenolpyruvate <=> 2-Phospho-D-glycerate. Reaction R00658 (FRZ54_22840), as in step 9 of module M00001.
3) 2-Phospho-D-glycerate <=> 3-Phospho-D-glycerate. Reaction R01518 (gpmA, FRZ54_21290), as in step 8 of module M00001.
4) 3-Phospho-D-glycerate <=> 3-Phospho-D-glyceroyl phosphate. Reaction R01512 (FRZ54_10945), as in step 7 of module M00001.
5) 3-Phospho-D-glyceroyl phosphate <=> D-Glyceraldehyde 3-phosphate. Reaction R01061 (gap), as in step 6 of module M00001.
6) D-Glyceraldehyde 3-phosphate <=> Glycerone phosphate. Reaction R01015 (FRZ54_15390), as in step 5 of module M00001.
7) Glycerone phosphate + D-Glyceraldehyde 3-phosphate <=> D-Fructose 1,6-bisphosphate. Reaction R01068 (fbaA, FRZ54_11190), as in step 4 of module M00001.
8) D-Fructose 1,6-bisphosphate => D-Fructose 6-phosphate. D-Fructose 1,6-bisphosphate + H2O <=> D-Fructose 6-phosphate + Orthophosphate (R00762, EC 3.1.3.11). Catalysed by fructose-1,6-bisphosphatase I: FRZ54_16095.

Pyruvate oxidation, pyruvate => acetyl-CoA (module M00307, complete in this genome)
1) Pyruvate + Thiamin diphosphate => 2-(alpha-Hydroxyethyl)thiamine diphosphate. Pyruvate + Thiamin diphosphate <=> 2-(alpha-Hydroxyethyl)thiamine diphosphate + CO2 (R00014, EC 1.2.4.1). Catalysed by pyruvate dehydrogenase E1 component subunit alpha: pdhA (FRZ54_08425); pyruvate dehydrogenase E1 component subunit beta: FRZ54_05615.
2) 2-(alpha-Hydroxyethyl)thiamine diphosphate + Enzyme N6-(lipoyl)lysine <=> [Dihydrolipoyllysine-residue acetyltransferase] S-acetyldihydrolipoyllysine + Thiamin diphosphate (R03270, EC 1.2.4.1). Catalysed by pyruvate dehydrogenase E1 component subunit alpha: pdhA; pyruvate dehydrogenase E1 component subunit beta: FRZ54_05615.
3) [Dihydrolipoyllysine-residue acetyltransferase] S-acetyldihydrolipoyllysine <=> Acetyl-CoA + Enzyme N6-(dihydrolipoyl)lysine. Acetyl-CoA + Enzyme N6-(dihydrolipoyl)lysine <=> CoA + [Dihydrolipoyllysine-residue acetyltransferase] S-acetyldihydrolipoyllysine (R02569, EC 2.3.1.12). Catalysed by pyruvate dehydrogenase E2 component (dihydrolipoyllysine-residue acetyltransferase): FRZ54_08430.
- Alternative to steps 1-3: Pyruvate => Acetyl-CoA. Pyruvate + CoA + NAD+ <=> Acetyl-CoA + CO2 + NADH + H+ (R00209, EC 1.2.1.104). Catalysed by pyruvate dehydrogenase E1 component subunit alpha: pdhA; pyruvate dehydrogenase E1 component subunit beta: FRZ54_05615; dihydrolipoyl dehydrogenase: lpdA (FRZ54_15130), lpdA (FRZ54_23690); pyruvate dehydrogenase E2 component (dihydrolipoyllysine-residue acetyltransferase): FRZ54_08430.
4) Enzyme N6-(dihydrolipoyl)lysine <=> Enzyme N6-(lipoyl)lysine. Enzyme N6-(dihydrolipoyl)lysine + NAD+ <=> Enzyme N6-(lipoyl)lysine + NADH + H+ (R07618, EC 1.8.1.4). Catalysed by dihydrolipoyl dehydrogenase: lpdA.

Further reactions
- alpha-D-Glucose <=> beta-D-Glucose (R01602, EC 5.1.3.3). Catalysed by aldose 1-epimerase: FRZ54_16320, FRZ54_18075.
- beta-D-Glucose => beta-D-Glucose 6-phosphate. ATP + beta-D-Glucose <=> ADP + beta-D-Glucose 6-phosphate (R01600, EC 2.7.1.2). Catalysed by glucokinase: FRZ54_02730.
- beta-D-Glucose => beta-D-Glucose 6-phosphate. Polyphosphate + beta-D-Glucose <=> Polyphosphate + beta-D-Glucose 6-phosphate (R02187, EC 2.7.1.63). Catalysed by polyphosphate glucokinase: FRZ54_17925.
- alpha-D-Glucose 6-phosphate <=> beta-D-Glucose 6-phosphate (R02739, EC 5.3.1.9). Catalysed by glucose-6-phosphate isomerase: FRZ54_00030, FRZ54_24245.
- alpha-D-Glucose 6-phosphate <=> beta-D-Fructose 6-phosphate (R02740, EC 5.3.1.9). Catalysed by glucose-6-phosphate isomerase: FRZ54_00030, FRZ54_24245.
- Pyruvate <=> Phosphoenolpyruvate. ATP + Pyruvate + H2O <=> AMP + Phosphoenolpyruvate + Orthophosphate (R00199, EC 2.7.9.2). Catalysed by pyruvate, water dikinase: ppsA (FRZ54_05790).
- Acetate => Acetyl-CoA. ATP + Acetate + CoA <=> AMP + Diphosphate + Acetyl-CoA (R00235, EC 6.2.1.1). Catalysed by acetyl-CoA synthetase: acs (FRZ54_09945).
- Acetaldehyde <=> Acetate. Acetaldehyde + NADP+ + H2O <=> Acetate + NADPH + H+ (R00711, EC 1.2.1.-). Catalysed by aldehyde dehydrogenase: FRZ54_23515.
- Ethanol <=> Acetaldehyde. Ethanol + NADP+ <=> Acetaldehyde + NADPH + H+ (R00746, EC 1.1.1.2). Catalysed by alcohol dehydrogenase (NADP+): FRZ54_20165, FRZ54_22775.
- Ethanol <=> Acetaldehyde. Ethanol + NAD+ <=> Acetaldehyde + NADH + H+ (R00754, EC 1.1.1.1). Catalysed by alcohol dehydrogenase, propanol-preferring: FRZ54_05825.
- D-Glucose 1-phosphate => alpha-D-Glucose. D-Glucose 1-phosphate + H2O <=> alpha-D-Glucose + Orthophosphate (R00947, EC 3.1.3.10). Catalysed by glucose-1-phosphatase: FRZ54_14615.

Modules complete in this genome
- Glycolysis, core module involving three-carbon compounds (M00002)
- Gluconeogenesis, oxaloacetate => fructose-6P (M00003)
- Glycolysis (Embden-Meyerhof pathway), glucose => pyruvate (M00001)
- Pyruvate oxidation, pyruvate => acetyl-CoA (M00307)
